MapMan bin: RNA biosynthesis > RNA polymerase II-dependent transcription > transcription co-activation > TFIId complex > component TAF7
Species: Eucalyptus grandis
Database: MapMan bin assignment (PLAZA 5.0)
Identifier: 15.3.4.2.5
Parent bin: RNA biosynthesis > RNA polymerase II-dependent transcription > transcription co-activation > TFIId complex

Genes assigned to this bin (1):
- LOC104433780 (transcription initiation factor TFIID subunit 7)
